Protoporphyrin-IX biosynthesis in Methylophaga frappieri

Class: Porphyrin-containing compound metabolism. Proteins placed by automatic annotation (unreviewed entries).

Sub-pathway: 5-aminolevulinate from L-glutamyl-tRNA(Glu)
Step 1 of 2: glutamyl-tRNA reductase (EC 1.2.1.70). Genes: hemA (Q7C_2095, I1YJZ0)
  (S)-4-amino-5-oxopentanoate + tRNA(Glu) + NADP(+) = L-glutamyl-tRNA(Glu) + NADPH + H(+) [RHEA:12344]
Step 2 of 2: glutamate-1-semialdehyde 2,1-aminomutase (EC 5.4.3.8). Genes: hemL (Q7C_1393, I1YI00)
  (S)-4-amino-5-oxopentanoate = 5-aminolevulinate [RHEA:14265]

Sub-pathway: coproporphyrinogen-III from 5-aminolevulinate
Step 1 of 4: porphobilinogen synthase (EC 4.2.1.24). Genes: Q7C_1224 (I1YHI1)
  2 5-aminolevulinate = porphobilinogen + 2 H2O + H(+) [RHEA:24064]
Step 2 of 4: hydroxymethylbilane synthase (EC 2.5.1.61). Genes: hemC (Q7C_1860, I1YJA8)
  4 porphobilinogen + H2O = hydroxymethylbilane + 4 NH4(+) [RHEA:13185]
Step 3 of 4: uroporphyrinogen-III synthase (EC 4.2.1.75). Genes: Q7C_1859 (I1YJA7)
  hydroxymethylbilane = uroporphyrinogen III + H2O [RHEA:18965]
Step 4 of 4: uroporphyrinogen decarboxylase (EC 4.1.1.37). Genes: hemE (Q7C_1930, I1YJH8)
  uroporphyrinogen III + 4 H(+) = coproporphyrinogen III + 4 CO2 [RHEA:19865]

Sub-pathway: protoporphyrinogen-IX from coproporphyrinogen-III (O2 route)
Step 1 of 1: coproporphyrinogen oxidase (EC 1.3.3.3). Genes: hemF (Q7C_2093, I1YJY8)
  coproporphyrinogen III + O2 + 2 H(+) = protoporphyrinogen IX + 2 CO2 + 2 H2O [RHEA:18257]

Sub-pathway: protoporphyrin-IX from protoporphyrinogen-IX
Step 1 of 1. Genes: Q7C_883 (I1YGK9)
  protoporphyrinogen IX + 3 A = protoporphyrin IX + 3 AH2 [RHEA:62000]
